Organism: Citrus sinensis
Source: PlantRegMap
Method: promoter scan with the factor's binding motif, no further support

Genes with the motif in their promoter (165):
orange1.1g000208m.g, orange1.1g000928m.g, orange1.1g000962m.g, orange1.1g001116m.g, orange1.1g001572m.g, orange1.1g001701m.g, orange1.1g002582m.g, orange1.1g002781m.g, orange1.1g002884m.g, orange1.1g002948m.g, orange1.1g003446m.g, orange1.1g003749m.g, orange1.1g004199m.g, orange1.1g004400m.g, orange1.1g004483m.g, orange1.1g004553m.g, orange1.1g004595m.g, orange1.1g005036m.g, orange1.1g005610m.g, orange1.1g005950m.g, orange1.1g006213m.g, orange1.1g006819m.g, orange1.1g007167m.g, orange1.1g007492m.g, orange1.1g007602m.g,
orange1.1g007775m.g, orange1.1g007933m.g, orange1.1g009688m.g, orange1.1g009847m.g, orange1.1g010013m.g, orange1.1g010039m.g, orange1.1g010123m.g, orange1.1g010687m.g, orange1.1g011176m.g, orange1.1g011615m.g, orange1.1g011970m.g, orange1.1g012108m.g, orange1.1g012256m.g, orange1.1g012545m.g, orange1.1g012679m.g, orange1.1g013066m.g, orange1.1g013766m.g, orange1.1g013895m.g, orange1.1g014055m.g, orange1.1g014440m.g, orange1.1g015063m.g, orange1.1g016553m.g, orange1.1g016659m.g, orange1.1g016732m.g, orange1.1g016763m.g,
orange1.1g017686m.g, orange1.1g017901m.g, orange1.1g018299m.g, orange1.1g018353m.g, orange1.1g018768m.g, orange1.1g019011m.g, orange1.1g019173m.g, orange1.1g019726m.g, orange1.1g019942m.g, orange1.1g020553m.g, orange1.1g020918m.g, orange1.1g021499m.g, orange1.1g021610m.g, orange1.1g021810m.g, orange1.1g022711m.g, orange1.1g022842m.g, orange1.1g023178m.g, orange1.1g023734m.g, orange1.1g024193m.g, orange1.1g024729m.g, orange1.1g025025m.g, orange1.1g025237m.g, orange1.1g025464m.g, orange1.1g025632m.g, orange1.1g026421m.g,
orange1.1g026645m.g, orange1.1g027380m.g, orange1.1g028358m.g, orange1.1g028583m.g, orange1.1g028812m.g, orange1.1g029202m.g, orange1.1g029360m.g, orange1.1g030189m.g, orange1.1g031515m.g, orange1.1g031533m.g, orange1.1g031877m.g, orange1.1g032466m.g, orange1.1g033220m.g, orange1.1g033268m.g, orange1.1g033562m.g, orange1.1g035164m.g, orange1.1g035408m.g, orange1.1g035535m.g, orange1.1g035739m.g, orange1.1g036077m.g, orange1.1g036196m.g, orange1.1g036267m.g, orange1.1g036450m.g, orange1.1g036554m.g, orange1.1g036663m.g,
orange1.1g036835m.g, orange1.1g036880m.g, orange1.1g036910m.g, orange1.1g037300m.g, orange1.1g037503m.g, orange1.1g037570m.g, orange1.1g037682m.g, orange1.1g037701m.g, orange1.1g037905m.g, orange1.1g038683m.g, orange1.1g038705m.g, orange1.1g038829m.g, orange1.1g038866m.g, orange1.1g038992m.g, orange1.1g039078m.g, orange1.1g039472m.g, orange1.1g039524m.g, orange1.1g039578m.g, orange1.1g040085m.g, orange1.1g040754m.g, orange1.1g041038m.g, orange1.1g041379m.g, orange1.1g041580m.g, orange1.1g041720m.g, orange1.1g041878m.g,
orange1.1g041891m.g, orange1.1g042114m.g, orange1.1g042353m.g, orange1.1g042864m.g, orange1.1g043470m.g, orange1.1g043580m.g, orange1.1g043597m.g, orange1.1g043702m.g, orange1.1g043703m.g, orange1.1g043914m.g, orange1.1g044059m.g, orange1.1g044254m.g, orange1.1g044274m.g, orange1.1g044391m.g, orange1.1g044680m.g, orange1.1g044704m.g, orange1.1g044884m.g, orange1.1g045030m.g, orange1.1g045168m.g, orange1.1g045385m.g, orange1.1g045517m.g, orange1.1g045563m.g, orange1.1g045716m.g, orange1.1g045921m.g, orange1.1g046219m.g,
orange1.1g046339m.g, orange1.1g046405m.g, orange1.1g046522m.g, orange1.1g046652m.g, orange1.1g046786m.g, orange1.1g047109m.g, orange1.1g047253m.g, orange1.1g047330m.g, orange1.1g047341m.g, orange1.1g047426m.g, orange1.1g047513m.g, orange1.1g048179m.g, orange1.1g048185m.g, orange1.1g048259m.g, orange1.1g048772m.g

Regulon: orange1.1g046581m.g targets
